Microbulbifer sp. YPW1
======================

Carbohydrate-active enzymes of this genome, by CAZy family (locus or protein name [GenBank protein]).
Taxonomy ID: 2745199
Lineage: cellular organisms; Bacteria; Pseudomonadati; Pseudomonadota; Gammaproteobacteria; Cellvibrionales; Microbulbiferaceae; Microbulbifer; unclassified Microbulbifer
Glycoside Hydrolases (GH) in 94 proteins; GlycosylTransferases (GT) in 36 proteins; Polysaccharide Lyases (PL) in 12 proteins; Carbohydrate Esterases (CE) in 8 proteins; Auxiliary Activitys (AA) in 2 proteins; Carbohydrate-Binding Modules (CBM) in 52 proteins

GH1 (2): HUW35_09405 [QKX17196.1]; HUW35_09455 [QKX17206.1]
GH2 (1): HUW35_08235 [QKX16991.1]
GH3 (6): HUW35_14780 (NagZ) [QKX18126.1]; HUW35_09130 [QKX17145.1]; HUW35_13255 [QKX19067.1]; HUW35_09545 [QKX17223.1]; HUW35_13615 [QKX19075.1]; HUW35_13245 [QKX17860.1]
GH5+CBM2 (1): HUW35_12145 [QKX17673.1]
GH5+CBM6+CBM13 (1): HUW35_13265 [QKX17863.1]
GH9 (2): HUW35_09530 [QKX18991.1]; HUW35_15930 [QKX19115.1]
GH9+CBM3+CBM2 (1): HUW35_12150 [QKX17674.1]
GH10 (1): HUW35_03040 [QKX18885.1]
GH10+CBM6+CBM22+CBM22 (1): HUW35_09550 [QKX17224.1]
GH13 (7): HUW35_09220 [QKX17162.1]; HUW35_09180 [QKX17155.1]; HUW35_18555 [QKX18807.1]; HUW35_09205 [QKX17159.1]; HUW35_09215 [QKX17161.1]; HUW35_09360 [QKX17188.1]; HUW35_09195 [QKX18987.1]
GH16 (1): HUW35_09125 [QKX17144.1]
GH16+CBM102 (1): HUW35_04560 [QKX16316.1]
GH16+CBM6 (1): HUW35_11505 [QKX17564.1]
GH16+CBM6+CBM6 (1): HUW35_11510 [QKX17565.1]
GH16+GH128+CBM6+CBM32+CBM32 (1): HUW35_09135 [QKX17146.1]
GH18 (1): HUW35_00665 [QKX18842.1]
GH18+CBM5+CBM5 (1): HUW35_11895 [QKX17628.1]
GH20 (1): HUW35_00455 [QKX15596.1]
GH23 (10): HUW35_13070 (MltF) [QKX17831.1]; HUW35_18370 [QKX18771.1]; HUW35_04400 [QKX16284.1]; HUW35_14725 [QKX18115.1]; HUW35_10650 [QKX17416.1]; HUW35_08680 [QKX17071.1]; HUW35_07415 [QKX16839.1]; HUW35_10845 [QKX17453.1]; HUW35_18365 [QKX18770.1]; HUW35_10645 [QKX17415.1]
GH23+CBM50+CBM50+CBM50 (1): HUW35_14115 [QKX18008.1]
GH28 (1): HUW35_08155 [QKX16976.1]
GH31 (1): HUW35_09210 [QKX17160.1]
GH38 (2): HUW35_13560 [QKX17915.1]; HUW35_11730 [QKX17602.1]
GH43 (7): HUW35_03405 [QKX16114.1]; HUW35_03595 [QKX16141.1]; HUW35_03400 [QKX16113.1]; HUW35_03325 [QKX16101.1]; HUW35_11870 [QKX17626.1]; HUW35_03410 [QKX18894.1]; HUW35_03480 [QKX18898.1]
GH43+CBM13 (1): HUW35_03340 [QKX16104.1]
GH43+CBM13+CBM13 (1): HUW35_03390 [QKX16112.1]
GH43+CBM91 (3): HUW35_03050 [QKX16055.1]; HUW35_09525 [QKX17220.1]; HUW35_12135 [QKX17671.1]
GH50 (2): HUW35_11585 [QKX17579.1]; HUW35_11520 [QKX17567.1]
GH51 (1): HUW35_03385 [QKX16111.1]
GH67 (1): HUW35_09575 [QKX17229.1]
GH86 (1): HUW35_11500 [QKX17563.1]
GH92 (1): HUW35_11725 [QKX19038.1]
GH94 (1): HUW35_04275 [QKX16260.1]
GH97 (1): HUW35_03395 [QKX18893.1]
GH103 (2): HUW35_11280 (MltB) [QKX17526.1]; HUW35_05310 [QKX16453.1]
GH105 (2): HUW35_08165 [QKX18967.1]; HUW35_08245 [QKX16992.1]
GH125 (1): HUW35_11875 [QKX17627.1]
GH146 (1): HUW35_03415 [QKX16115.1]
GH148 (1): HUW35_06040 (fragment) [QKX16585.1]
GH178 (1): HUW35_17630 [QKX18642.1]
GHnc (4): HUW35_04085 [QKX16226.1]; HUW35_11805 (fragment) [QKX19040.1]; HUW35_16085 (MltG) [QKX19119.1]; HUW35_11285 [QKX17527.1]
GHnc+CBM4 (1): HUW35_11880 [QKX19042.1]
GHnc+CBM60 (1): HUW35_11780 [QKX17611.1]
GT1 (1): HUW35_18475 [QKX18791.1]
GT2 (6): HUW35_01740 [QKX15825.1]; HUW35_06065 [QKX16590.1]; HUW35_03760 [QKX16169.1]; HUW35_06055 [QKX16588.1]; HUW35_06075 [QKX16592.1]; HUW35_12515 [QKX19051.1]
GT2+GT2 (2): HUW35_01750 [QKX15827.1]; HUW35_01770 [QKX15831.1]
GT4 (12): HUW35_14555 [QKX18083.1]; HUW35_17640 [QKX18644.1]; HUW35_17590 [QKX18634.1]; HUW35_17815 [QKX18677.1]; HUW35_03795 [QKX16176.1]; HUW35_14650 [QKX18100.1]; HUW35_17585 [QKX18633.1]; HUW35_03775 [QKX16172.1]; HUW35_06060 [QKX16589.1]; HUW35_16175 [QKX18372.1]; HUW35_08905 [QKX17107.1]; HUW35_14645 [QKX18099.1]
GT19 (1): HUW35_18100 (LpxB) [QKX19148.1]
GT26 (1): HUW35_06050 [QKX16587.1]
GT28 (1): HUW35_01035 (MurG) [QKX15698.1]
GT30 (1): HUW35_03770 (WaaA) [QKX16171.1]
GT51 (3): HUW35_05860 (MtgA) [QKX16556.1]; HUW35_08785 (MrcB) [QKX17089.1]; HUW35_05465 [QKX16483.1]
GT81 (1): HUW35_18550 [QKX18806.1]
GT84+GH189+GH94 (1): HUW35_15670 [QKX18284.1]
GT107+GT107 (1): HUW35_01725 [QKX15822.1]
GT119 (2): HUW35_01040 (FtsW) [QKX18851.1]; HUW35_11275 (RodA) [QKX19024.1]
GT121 (1): HUW35_03780 [QKX16173.1]
GTnc (2): HUW35_00810 [QKX15657.1]; HUW35_07015 [QKX16765.1]
PL1 (1): HUW35_08315 [QKX17004.1]
PL1+CBM35+PL1 (1): HUW35_08300 [QKX17001.1]
PL6 (1): HUW35_08435 [QKX17027.1]
PL10 (3): HUW35_09915 (PelA) [QKX17288.1]; HUW35_08330 (PelA) [QKX17007.1]; HUW35_16330 (PelA) [QKX18402.1]
PL17 (1): HUW35_08440 [QKX17028.1]
PL29 (1): HUW35_08220 [QKX16988.1]
PL38 (1): HUW35_08225 [QKX16989.1]
CE4 (1): HUW35_16895 [QKX18507.1]
CE8 (2): HUW35_08305 [QKX17002.1]; HUW35_18010 [QKX19144.1]
CE9 (1): HUW35_10995 (NagA) [QKX17478.1]
CE11 (1): HUW35_01010 [QKX15693.1]
CE12 (1): HUW35_02395 [QKX15940.1]
CE12+CBM109 (1): HUW35_08310 [QKX17003.1]
CE20 (1): HUW35_09540 [QKX17222.1]
AA10+CBM2 (1): HUW35_09565 [QKX17227.1]
AA10+CBM73 (1): HUW35_05295 [QKX16450.1]
CBM2+CBM2 (1): HUW35_03075 [QKX16060.1]
CBM2+CBM35+PL11 (1): HUW35_12140 [QKX17672.1]
CBM2+GH10 (1): HUW35_13275 [QKX19068.1]
CBM2+GH5 (1): HUW35_11320 [QKX19026.1]
CBM2+GH6 (1): HUW35_11325 [QKX19027.1]
CBM5+CBM73+GH18 (1): HUW35_11900 [QKX17629.1]
CBM5+GH18+CBM5 (1): HUW35_00980 [QKX15687.1]
CBM5+GH19 (1): HUW35_02680 [QKX18880.1]
CBM6+CBM6+CBM6+GH86 (1): HUW35_11495 [QKX17562.1]
CBM6+GH16 (1): HUW35_16350 [QKX18406.1]
CBM13+GH43 (1): HUW35_03335 [QKX16103.1]
CBM13+PL3 (1): HUW35_08055 [QKX18964.1]
CBM16+CBM32+PL7 (1): HUW35_08470 [QKX18972.1]
CBM26+CBM26 (1): HUW35_09185 [QKX17156.1]
CBM32 (1): HUW35_09385 [QKX17192.1]
CBM32+CBM56 (1): HUW35_09120 [QKX17143.1]
CBM48+GH13 (1): HUW35_03205 (PulA) [QKX18890.1]
CBM50 (3): HUW35_05365 [QKX16463.1]; HUW35_06420 [QKX16651.1]; HUW35_13330 [QKX19070.1]
CBM60+CBM60 (1): HUW35_03350 [QKX18892.1]
CBM73+CBM5+GH18 (1): HUW35_18345 [QKX18766.1]